L-isoleucine biosynthesis in Arsenicicoccus cauae

Class: Amino-acid biosynthesis. Proteins placed by automatic annotation (unreviewed entries).

Sub-pathway: 2-oxobutanoate from L-threonine
Step 1 of 1: threonine ammonia-lyase (EC 4.3.1.19). Genes: ilvA (GGG17_10395, A0A6I3IVL9)
  L-threonine = 2-oxobutanoate + NH4(+) [RHEA:22108]

Sub-pathway: 2-oxobutanoate from pyruvate
Step 1 of 3: (R)-citramalate synthase (EC 2.3.3.21). Genes: GGG17_09360 (A0A6I3IV38)
  pyruvate + acetyl-CoA + H2O = (3R)-citramalate + CoA + H(+) [RHEA:19045]

Sub-pathway: L-isoleucine from 2-oxobutanoate
Step 1 of 4: acetolactate synthase (EC 2.2.1.6). Genes: ilvN (GGG17_09485, A0A6I3IKJ6), GGG17_09490 (A0A6I3IZ19)
  2 pyruvate + H(+) = (2S)-2-acetolactate + CO2 [RHEA:25249]
Step 2 of 4: ketol-acid reductoisomerase (NADP(+)) (EC 1.1.1.86); ketol-acid reductoisomerase [NAD(P)(+)] (EC 1.1.1.383). Genes: ilvC (GGG17_09480, A0A6I3I7R3)
  (2R)-2,3-dihydroxy-3-methylbutanoate + NADP(+) = (2S)-2-acetolactate + NADPH + H(+) [RHEA:22068]
  (2R,3R)-2,3-dihydroxy-3-methylpentanoate + NADP(+) = (S)-2-ethyl-2-hydroxy-3-oxobutanoate + NADPH + H(+) [RHEA:13493]
Step 3 of 4: dihydroxy-acid dehydratase (EC 4.2.1.9). Genes: ilvD (GGG17_14240, A0A6I3IXY2)
  (2R,3R)-2,3-dihydroxy-3-methylpentanoate = (S)-3-methyl-2-oxopentanoate + H2O [RHEA:27694]
  (2R)-2,3-dihydroxy-3-methylbutanoate = 3-methyl-2-oxobutanoate + H2O [RHEA:24809]
Step 4 of 4: branched-chain-amino-acid transaminase (EC 2.6.1.42). Genes: GGG17_09395 (A0A6I3ID77)
  L-isoleucine + 2-oxoglutarate = (S)-3-methyl-2-oxopentanoate + L-glutamate [RHEA:24801]
  L-valine + 2-oxoglutarate = 3-methyl-2-oxobutanoate + L-glutamate [RHEA:24813]
  L-leucine + 2-oxoglutarate = 4-methyl-2-oxopentanoate + L-glutamate [RHEA:18321]
